Protein biosynthesis > translation elongation > eEF2 mRNA-translocation factor activity > regulatory eEF2 diphthamide-modification > diphthamide biosynthesis protein (DPH2)
Digitaria exilis, MapMan bin assignment (PLAZA 5.0)

Identifier: 17.5.2.2.2
Parent bin: Protein biosynthesis > translation elongation > eEF2 mRNA-translocation factor activity > regulatory eEF2 diphthamide-modification

Genes assigned to this bin (2):
- Dexi8B01G0008020
- Dexi8A01G0009130
